# ABC transporters - Paenibacillus chitinolyticus
KEGG pathway pchi02010
Organism: Paenibacillus chitinolyticus (Prokaryotes > Bacteria > Bacilli > Paenibacillus)
Genes are placed on KEGG's reference pathway by orthology. The organism may not use every step.
Class: Environmental Information Processing > Membrane transport

The ATP-binding cassette (ABC) transporters form one of the largest known protein families, and are widespread in bacteria, archaea, and eukaryotes. They couple ATP hydrolysis to active transport of a wide variety of substrates such as ions, sugars, lipids, sterols, peptides, proteins, and drugs. The structure of a prokaryotic ABC transporter usually consists of three components; typically two integral membrane proteins each having six transmembrane segments, two peripheral proteins that bind and hydrolyze ATP, and a periplasmic (or lipoprotein) substrate-binding protein. Many of the genes for the three components form operons as in fact observed in many bacterial and archaeal genomes. On the other hand, in a typical eukaryotic ABC transporter, the membrane spanning protein and the ATP-binding protein are fused, forming a multi-domain protein with the membrane-spanning domain (MSD) and the nucleotide-binding domain (NBD).

## Interactions and regulation (reference wiring, genes placed by orthology)
  Key: -> activation, -| inhibition, => induced expression, =| repressed expression, --- binding, -+- dissociation, ..> indirect effect, -/- lost interaction, ... state change.
  Sulfate/Thiosulfate is linked to the complex of PC41400_13375 [cysA] + cysW + cysT (relation type not given)
  Orthophosphate is linked to the complex of PC41400_09455 [pstB] + pstA + pstC + PC41400_09440 [pstS] (relation type not given)
  Orthophosphoric monoester is linked to PC41400_16400 [phnC] (relation type not given)
  Lipopolysaccharide is linked to the complex of PC41400_17605 [wzt] + PC41400_05045 [wzm]/PC41400_17610 [wzm] (relation type not given)
  Teichoic acid is linked to PC41400_05050 [tagH] (relation type not given)
  Alkanesulfonate is linked to the complex of PC41400_04685 [ssuB]/PC41400_04780 [ssuB]/PC41400_10685 [ssuB] + ssuC group (ssuC, PC41400_04690 [ssuC], PC41400_04695 [ssuC], PC41400_04785 [ssuC], PC41400_09235 [ssuC], PC41400_19655 [ssuC], PC41400_19660 [ssuC]) + PC41400_04700 [ssuA] group (PC41400_04700 [ssuA], PC41400_04790 [ssuA], PC41400_09230 [ssuA], PC41400_10675 [ssuA], PC41400_19665 [ssuA], PC41400_23345 [ssuA]) (relation type not given)
  L-Aspartate/L-Glutamate/L-Glutamine is linked to the complex of PC41400_20830 [peb1A] + PC41400_20820 [peb1B]/PC41400_20825 [peb1B] + PC41400_20835 [peb1C] (relation type not given)
  Bacitracin is linked to the complex of PC41400_15530 [bcrA] + PC41400_15535 [bcrB] (relation type not given)
  Fe3+ is linked to the complex of PC41400_24745 [afuC]/PC41400_27625 [afuC] + PC41400_24740 [afuB]/PC41400_27620 [afuB] + PC41400_24750 [afuA]/PC41400_27630 [afuA] (relation type not given)
  Molybdate is linked to the complex of modB + modA (relation type not given)
  L-Cystine is linked to the complex of PC41400_23900 [tcyC] + PC41400_23895 [tcyB] + PC41400_23890 [tcyA] (relation type not given)
  L-Cystine is linked to the complex of PC41400_09285 [tcyN] + PC41400_09280 [tcyM] + PC41400_09275 [tcyL] + PC41400_09270 [tcyK] (relation type not given)
  Bacitracin is linked to the complex of PC41400_12840 [bceA]/PC41400_18240 [bceA] + PC41400_12845 [bceB]/PC41400_18235 [bceB] (relation type not given)
  L-Arginine/L-Lysine/L-Histidine is linked to the complex of PC41400_20795 [artP] + PC41400_20790 [artQ] + glnQ (relation type not given)
  Maltose/Maltodextrin is linked to PC41400_03410 [msmX] (relation type not given)
  Betaine/Choline/L-Proline is linked to the complex of PC41400_06275 [proV] + PC41400_06270 [proW] + PC41400_06265 [proX] (relation type not given)
  Betaine/Choline/L-Proline is linked to the complex of PC41400_05210 [opuA]/PC41400_26775 [opuA] + PC41400_26770 [opuC]/PC41400_05195 [opuBD]/PC41400_05205 [opuBD] + PC41400_05200 [opuC]/PC41400_26770 [opuC] (relation type not given)
  Galactose oligosaccharide/Cyclomaltodextrin/Maltodextrin is linked to the complex of PC41400_03410 [msmX] + PC41400_18900 [ganQ] + PC41400_18905 [ganP] + PC41400_18910 [cycB] (relation type not given)
  Melibiose/Raffinose/Isomaltotriose is linked to the complex of PC41400_03410 [msmX] + PC41400_04105 [msmG] group (PC41400_04105 [msmG], PC41400_10715 [msmG], PC41400_23965 [msmG], PC41400_28055 [msmG]) + PC41400_04100 [msmF] group (PC41400_04100 [msmF], PC41400_10710 [msmF], PC41400_23970 [msmF], PC41400_28060 [msmF]) + PC41400_04095 [msmE] group (PC41400_04095 [msmE], PC41400_10705 [msmE], PC41400_23975 [msmE], PC41400_28065 [msmE]) (relation type not given)
  Mannitol/D-Sorbitol is linked to PC41400_03410 [msmX] (relation type not given)
  D-Methionine is linked to the complex of PC41400_09330 [metN]/PC41400_20515 [metN] + PC41400_09335 [metI]/PC41400_20520 [metI] + PC41400_09340 [metQ]/PC41400_20525 [metQ] (relation type not given)
  Sucrose/Maltose/alpha,alpha-Trehalose is linked to PC41400_03410 [msmX] (relation type not given)
  Aldotetraouronic acid is linked to the complex of PC41400_04430 [lplC] group (PC41400_04430 [lplC], PC41400_07600 [lplC], PC41400_07635 [lplC], PC41400_12365 [lplC], PC41400_13715 [lplC], PC41400_13780 [lplC], PC41400_13970 [lplC], PC41400_14230 [lplC], PC41400_15295 [lplC], PC41400_16060 [lplC], PC41400_16820 [lplC], PC41400_19425 [lplC], PC41400_19610 [lplC], PC41400_20485 [lplC], PC41400_27495 [lplC], PC41400_28510 [lplC]) + PC41400_04425 [lplB] group (PC41400_04425 [lplB], PC41400_07595 [lplB], PC41400_07630 [lplB], PC41400_12360 [lplB], PC41400_13710 [lplB], PC41400_13775 [lplB], PC41400_13965 [lplB], PC41400_14225 [lplB], PC41400_15290 [lplB], PC41400_16055 [lplB], PC41400_16825 [lplB], PC41400_19430 [lplB], PC41400_19615 [lplB], PC41400_20490 [lplB], PC41400_27500 [lplB], PC41400_28515 [lplB]) + PC41400_04420 [lplA] group (PC41400_04420 [lplA], PC41400_07605 [lplA], PC41400_07640 [lplA], PC41400_12370 [lplA], PC41400_13690 [lplA], PC41400_13720 [lplA], PC41400_13785 [lplA], PC41400_13975 [lplA], PC41400_14220 [lplA], PC41400_15300 [lplA], PC41400_16050 [lplA], PC41400_16830 [lplA], PC41400_19445 [lplA], PC41400_19605 [lplA], PC41400_20480 [lplA], PC41400_27490 [lplA], PC41400_28520 [lplA]) (relation type not given)
  Oligopeptide is linked to the complex of PC41400_22880 [oppF] + PC41400_22885 [oppD] + PC41400_22890 [oppC] + PC41400_22895 [oppB] + PC41400_22900 [oppA] (relation type not given)
  N-Acetyl-D-glucosamine is linked to the complex of PC41400_08585 [ngcG] + PC41400_08580 [ngcF] + PC41400_08575 [ngcE] (relation type not given)
  Glutathione is linked to the complex of PC41400_28790 [gsiD] + PC41400_28795 [gsiC] + PC41400_28800 [gsiB] (relation type not given)
  Nickel(2+) is linked to the complex of PC41400_16920 [nikE]/PC41400_19275 [nikE] + PC41400_16930 [nikD]/PC41400_19280 [nikD] + nikC/PC41400_19285 [nikC] + PC41400_16940 [nikB]/PC41400_19290 [nikB] + nikA (relation type not given)
  Cellobiose is linked to PC41400_03410 [msmX] (relation type not given)
  alpha-1,5-L-Arabinobiose/alpha-1,5-L-Arabinotriose/alpha-1,5-L-Arabinotetraose is linked to PC41400_03410 [msmX] (relation type not given)
  Chitobiose is linked to PC41400_03410 [msmX] (relation type not given)
  D-Glucose/D-Mannose is linked to the complex of PC41400_03410 [msmX] + PC41400_05505 [gtsC] + PC41400_05500 [gtsB] + PC41400_05495 [gtsA] (relation type not given)
  Adenosine/Inosine/Uridine is linked to the complex of PC41400_00210 [bmpA] + PC41400_00195 [nupC] + PC41400_00205 [nupA] + PC41400_00200 [nupB] (relation type not given)
  Zinc cation is linked to the complex of PC41400_11010 [znuC] + PC41400_11015 [znuB] + PC41400_11005 [znuA] (relation type not given)
  Zinc cation/Manganese/Fe2+ is linked to the complex of PC41400_20610 [troB] + PC41400_20600 [troD] + PC41400_20605 [troC] + PC41400_20615 [troA] (relation type not given)
  Cobalt ion is linked to the complex of cbiQ + PC41400_00390 [cbiM] + PC41400_00405 [cbiO] + PC41400_00395 [cbiN] (relation type not given)
  Nickel is linked to the complex of cbiQ + PC41400_00390 [cbiM] + PC41400_00405 [cbiO] (relation type not given)
  Biotin is linked to PC41400_11325 [bioY] (relation type not given)
  D-Rhamnose is linked to the complex of PC41400_05385 [rhaT] + PC41400_05395 [rhaQ] + PC41400_05390 [rhaP] + PC41400_05400 [rhaS] (relation type not given)
  Biotin is linked to the complex of PC41400_11330 [ecfA1] + PC41400_11325 [bioY] (relation type not given)
  sn-Glycerol 3-phosphate is linked to the complex of PC41400_00545 [ugpE] group (PC41400_00545 [ugpE], PC41400_07805 [ugpE], PC41400_23985 [ugpE], PC41400_25160 [ugpE]) + PC41400_00550 [ugpA] group (PC41400_00550 [ugpA], PC41400_07800 [ugpA], PC41400_23980 [ugpA], PC41400_25165 [ugpA]) + PC41400_00540 [ugpB] group (PC41400_00540 [ugpB], PC41400_07795 [ugpB], PC41400_23990 [ugpB], PC41400_25170 [ugpB]) (relation type not given)

## Genes
  PC41400_13360: sulfate ABC transporter substrate-binding protein [K23163]
  cysT (PC41400_13365): sulfate ABC transporter permease subunit CysT [K02046]
  cysW (PC41400_13370): sulfate ABC transporter permease subunit CysW [K02047]
  PC41400_13375: sulfate ABC transporter ATP-binding protein [K02045; EC 7.3.2.3]
  PC41400_04700: nitrate ABC transporter substrate-binding protein [K15553]
  PC41400_04790: aliphatic sulfonate ABC transporter substrate-binding protein [K15553]
  PC41400_09230: aliphatic sulfonate ABC transporter substrate-binding protein [K15553]
  PC41400_10675: sulfonate ABC transporter substrate-binding protein [K15553]
  PC41400_19665: aliphatic sulfonate ABC transporter substrate-binding protein [K15553]
  PC41400_23345: aliphatic sulfonate ABC transporter substrate-binding protein [K15553]
  PC41400_04690: ABC transporter permease [K15554]
  PC41400_04695: ABC transporter permease [K15554]
  PC41400_04785: ABC transporter permease [K15554]
  PC41400_09235: ABC transporter permease [K15554]
  ssuC (PC41400_10680): aliphatic sulfonate ABC transporter permease [K15554]
  PC41400_19655: ABC transporter permease [K15554]
  PC41400_19660: ABC transporter permease [K15554]
  PC41400_04685: ABC transporter ATP-binding protein [K15555; EC 7.6.2.14]
  PC41400_04780: ABC transporter ATP-binding protein [K15555; EC 7.6.2.14]
  PC41400_10685: aliphatic sulfonate ABC transporter ATP-binding protein [K15555; EC 7.6.2.14]
  modA (PC41400_13640): molybdate ABC transporter substrate-binding protein [K02020]
  modB (PC41400_13645): molybdate ABC transporter permease subunit [K02018]
  PC41400_24750: iron ABC transporter substrate-binding protein [K02012]
  PC41400_27630: putative 2-aminoethylphosphonate ABC transporter substrate-binding protein [K02012]
  PC41400_24740: iron ABC transporter permease [K02011]
  PC41400_27620: putative 2-aminoethylphosphonate ABC transporter permease subunit [K02011]
  PC41400_24745: ABC transporter ATP-binding protein [K02010; EC 7.2.2.7]
  PC41400_27625: putative 2-aminoethylphosphonate ABC transporter ATP-binding protein [K02010; EC 7.2.2.7]
  PC41400_06265: glycine/betaine ABC transporter [K02002]
  PC41400_06270: glycine/betaine ABC transporter [K02001]
  PC41400_06275: glycine betaine/L-proline ABC transporter ATP-binding protein [K02000; EC 7.6.2.9]
  PC41400_05200: osmoprotectant ABC transporter substrate-binding protein [K05845]
  PC41400_26770: glycine/betaine ABC transporter permease [K05845, K05846]
  PC41400_05195: ABC transporter permease [K05846]
  PC41400_05205: ABC transporter permease [K05846]
  PC41400_05210: CBS domain-containing protein [K05847; EC 7.6.2.9]
  PC41400_26775: ABC transporter ATP-binding protein [K05847; EC 7.6.2.9]
  PC41400_03410: ABC transporter ATP-binding protein [K10112; EC 7.5.2.-]
  PC41400_18910: maltose ABC transporter substrate-binding protein [K15770]
  PC41400_18905: sugar ABC transporter permease [K15771]
  PC41400_18900: sugar ABC transporter permease [K15772]
  PC41400_04095: ABC transporter substrate-binding protein [K10117]
  PC41400_10705: hypothetical protein [K10117]
  PC41400_23975: ABC transporter substrate-binding protein [K10117]
  PC41400_28065: ABC transporter substrate-binding protein [K10117]
  PC41400_04100: sugar ABC transporter permease [K10118]
  PC41400_10710: sugar ABC transporter permease [K10118]
  PC41400_23970: sugar ABC transporter permease [K10118]
  PC41400_28060: sugar ABC transporter permease [K10118]
  PC41400_04105: carbohydrate ABC transporter permease [K10119]
  PC41400_10715: carbohydrate ABC transporter permease [K10119]
  PC41400_23965: carbohydrate ABC transporter permease [K10119]
  PC41400_28055: carbohydrate ABC transporter permease [K10119]
  PC41400_04420: ABC transporter substrate-binding protein [K17318]
  PC41400_07605: ABC transporter substrate-binding protein [K17318]
  PC41400_07640: ABC transporter substrate-binding protein [K17318]
  PC41400_12370: ABC transporter substrate-binding protein [K17318]
  PC41400_13690: peptide permease [K17318]
  PC41400_13720: ABC transporter substrate-binding protein [K17318]
  PC41400_13785: ABC transporter substrate-binding protein [K17318]
  PC41400_13975: ABC transporter substrate-binding protein [K17318]
  PC41400_14220: ABC transporter substrate-binding protein [K17318]
  PC41400_15300: ABC transporter substrate-binding protein [K17318]
  PC41400_16050: ABC transporter substrate-binding protein [K17318]
  PC41400_16830: DUF3502 domain-containing protein [K17318]
  PC41400_19445: ABC transporter substrate-binding protein [K17318]
  PC41400_19605: ABC transporter substrate-binding protein [K17318]
  PC41400_20480: DUF3502 domain-containing protein [K17318]
  PC41400_27490: ABC transporter substrate-binding protein [K17318]
  PC41400_28520: DUF3502 domain-containing protein [K17318]
  PC41400_04425: sugar ABC transporter permease [K17319]
  PC41400_07595: sugar ABC transporter permease [K17319]
  PC41400_07630: sugar ABC transporter permease [K17319]
  PC41400_12360: sugar ABC transporter permease [K17319]
  PC41400_13710: sugar ABC transporter permease [K17319]
  PC41400_13775: sugar ABC transporter permease [K17319]
  PC41400_13965: sugar ABC transporter permease [K17319]
  PC41400_14225: sugar ABC transporter permease [K17319]
  PC41400_15290: sugar ABC transporter permease [K17319]
  PC41400_16055: sugar ABC transporter permease [K17319]
  PC41400_16825: sugar ABC transporter permease [K17319]
  PC41400_19430: sugar ABC transporter permease [K17319]
  PC41400_19615: sugar ABC transporter permease [K17319]
  PC41400_20490: sugar ABC transporter permease [K17319]
  PC41400_27500: sugar ABC transporter permease [K17319]
  PC41400_28515: sugar ABC transporter permease [K17319]
  PC41400_04430: carbohydrate ABC transporter permease [K17320]
  PC41400_07600: carbohydrate ABC transporter permease [K17320]
  PC41400_07635: carbohydrate ABC transporter permease [K17320]
  PC41400_12365: carbohydrate ABC transporter permease [K17320]
  PC41400_13715: carbohydrate ABC transporter permease [K17320]
  PC41400_13780: carbohydrate ABC transporter permease [K17320]
  PC41400_13970: carbohydrate ABC transporter permease [K17320]
  PC41400_14230: carbohydrate ABC transporter permease [K17320]
  PC41400_15295: carbohydrate ABC transporter permease [K17320]
  PC41400_16060: carbohydrate ABC transporter permease [K17320]
  PC41400_16820: carbohydrate ABC transporter permease [K17320]
  PC41400_19425: carbohydrate ABC transporter permease [K17320]
  PC41400_19610: carbohydrate ABC transporter permease [K17320]
  PC41400_20485: carbohydrate ABC transporter permease [K17320]
  PC41400_27495: carbohydrate ABC transporter permease [K17320]
  PC41400_28510: carbohydrate ABC transporter permease [K17320]
  PC41400_08575: ABC transporter substrate-binding protein [K10200]
  PC41400_08580: sugar ABC transporter permease [K10201]
  PC41400_08585: carbohydrate ABC transporter permease [K10202]
  PC41400_00210: BMP family ABC transporter substrate-binding protein [K07335]
  PC41400_00200: ABC transporter permease [K23535]
  PC41400_00195: ABC transporter permease [K23536]
  PC41400_00205: ABC transporter ATP-binding protein [K23537]
  PC41400_05495: carbohydrate ABC transporter substrate-binding protein [K17315]
  PC41400_05500: sugar ABC transporter permease [K17316]
  PC41400_05505: carbohydrate ABC transporter permease [K17317]
  PC41400_05400: hypothetical protein [K10559]
  PC41400_05390: ABC transporter permease [K10560]
  PC41400_05395: ABC transporter permease [K10561]
  PC41400_05385: sugar ABC transporter ATP-binding protein [K10562; EC 7.5.2.-]
  PC41400_00540: ABC transporter substrate-binding protein [K05813]
  PC41400_07795: ABC transporter substrate-binding protein [K05813]
  PC41400_23990: ABC transporter substrate-binding protein [K05813]
  PC41400_25170: ABC transporter substrate-binding protein [K05813]
  PC41400_00550: sugar ABC transporter permease [K05814]
  PC41400_07800: sugar ABC transporter permease [K05814]
  PC41400_23980: sugar ABC transporter permease [K05814]
  PC41400_25165: sugar ABC transporter permease [K05814]
  PC41400_00545: carbohydrate ABC transporter permease [K05815]
  PC41400_07805: carbohydrate ABC transporter permease [K05815]
  PC41400_23985: carbohydrate ABC transporter permease [K05815]
  PC41400_25160: carbohydrate ABC transporter permease [K05815]
  PC41400_09440: phosphate-binding protein [K02040]
  pstC (PC41400_09445): phosphate ABC transporter permease subunit PstC [K02037]
  pstA (PC41400_09450): phosphate ABC transporter, permease protein PstA [K02038]
  PC41400_09455: phosphate ABC transporter ATP-binding protein [K02036; EC 7.3.2.1]
  PC41400_16400: phosphonate ABC transporter ATP-binding protein [K02041; EC 7.3.2.2]
  PC41400_20830: amino acid ABC transporter substrate-binding protein [K10039]
  PC41400_20820: amino acid ABC transporter permease [K10040]
  PC41400_20825: amino acid ABC transporter permease [K10040]
  PC41400_20835: amino acid ABC transporter ATP-binding protein [K10041; EC 7.4.2.1]
  PC41400_23890: amino acid ABC transporter substrate-binding protein [K02424]
  PC41400_23895: amino acid ABC transporter permease [K10009]
  PC41400_23900: amino acid ABC transporter ATP-binding protein [K10010; EC 7.4.2.1]
  PC41400_09270: amino acid ABC transporter substrate-binding protein [K16957]
  PC41400_09275: amino acid ABC transporter permease [K16958]
  PC41400_09280: amino acid ABC transporter permease [K16959]
  PC41400_09285: amino acid ABC transporter ATP-binding protein [K16960; EC 7.4.2.1]
  PC41400_20795: amino acid ABC transporter [K23059]
  PC41400_20790: amino acid ABC transporter permease [K17077]
  glnQ (PC41400_20785): amino acid ABC transporter ATP-binding protein [K23060; EC 7.4.2.1]
  PC41400_09340: methionine ABC transporter substrate-binding protein [K02073]
  PC41400_20525: MetQ/NlpA family lipoprotein [K02073]
  PC41400_09335: ABC transporter permease [K02072]
  PC41400_20520: ABC transporter permease [K02072]
  PC41400_09330: ABC transporter [K02071]
  PC41400_20515: methionine ABC transporter ATP-binding protein [K02071]
  PC41400_22900: peptide ABC transporter substrate-binding protein [K15580]
  PC41400_22895: ABC transporter permease [K15581]
  PC41400_22890: ABC transporter permease [K15582]
  PC41400_22885: ABC transporter ATP-binding protein [K15583]
  PC41400_22880: ABC transporter ATP-binding protein [K10823]
  nikA (PC41400_16945): nickel ABC transporter, nickel/metallophore periplasmic binding protein [K15584]
  nikA (PC41400_19295): nickel ABC transporter, nickel/metallophore periplasmic binding protein [K15584]
  PC41400_16940: nickel ABC transporter permease subunit NikB [K15585]
  PC41400_19290: ABC transporter permease [K15585]
  nikC (PC41400_16935): nickel ABC transporter permease subunit NikC [K15586]
  PC41400_19285: peptide ABC transporter permease [K15586]
  PC41400_16930: ABC transporter ATP-binding protein [K15587; EC 7.2.2.11]
  PC41400_19280: ABC transporter ATP-binding protein [K15587; EC 7.2.2.11]
  PC41400_16920: ABC transporter ATP-binding protein [K10824; EC 7.2.2.11]
  PC41400_19275: ABC transporter ATP-binding protein [K10824; EC 7.2.2.11]
  PC41400_28800: glutathione ABC transporter substrate-binding protein [K13889]
  PC41400_28795: glutathione ABC transporter permease GsiC [K13890]
  PC41400_28790: glutathione ABC transporter permease [K13891]
  PC41400_11005: ABC transporter substrate-binding protein [K09815]
  PC41400_11015: metal ABC transporter permease [K09816]
  PC41400_11010: metal ABC transporter ATP-binding protein [K09817; EC 7.2.2.20]
  PC41400_20615: manganese transporter [K11707]
  PC41400_20605: manganese ABC transporter [K11708]
  PC41400_20600: metal ABC transporter permease [K11709]
  PC41400_20610: metal ABC transporter ATP-binding protein [K11710; EC 7.2.2.5]
  PC41400_00395: energy-coupling factor ABC transporter substrate-binding protein [K02009]
  PC41400_00390: energy-coupling factor ABC transporter permease [K02007]
  cbiQ (PC41400_00400): cobalt ECF transporter T component CbiQ [K02008]
  PC41400_00405: ABC transporter ATP-binding protein [K02006]
  PC41400_11325: biotin transporter BioY [K03523]
  PC41400_11330: ABC transporter ATP-binding protein [K16786; EC 7.-.-.-]
  PC41400_05045: ABC transporter permease [K09690]
  PC41400_17610: ABC transporter permease [K09690]
  PC41400_17605: hypothetical protein [K09691; EC 7.5.2.14]
  PC41400_05050: ABC transporter ATP-binding protein [K09693; EC 7.5.2.4]
  PC41400_15535: ABC transporter permease [K19310]
  PC41400_15530: ABC transporter ATP-binding protein [K19309]
  PC41400_12845: ABC transporter permease [K11632]
  PC41400_18235: ABC transporter permease [K11632]
  PC41400_12840: ABC transporter ATP-binding protein [K11631]
  PC41400_18240: ABC transporter ATP-binding protein [K11631]
  PC41400_00675: permease [K20460]
  PC41400_00670: hypothetical protein [K20461]
  PC41400_00680: ABC transporter ATP-binding protein [K20459]
  PC41400_20710: ABC transporter permease [K19341]
  PC41400_20705: ABC transporter ATP-binding protein [K19340]
  PC41400_02805: ABC transporter permease [K09811]
  ftsE (PC41400_02800): cell division ATP-binding protein FtsE [K09812]
  PC41400_25765: hypothetical protein [K16919]
  PC41400_25760: ABC transporter ATP-binding protein [K16921]
  PC41400_12820: ABC transporter ATP-binding protein [K14698; EC 7.-.-.-]
  PC41400_18155: ABC transporter ATP-binding protein [K14698; EC 7.-.-.-]
  PC41400_12825: ABC transporter ATP-binding protein [K14699; EC 7.-.-.-]
  PC41400_18150: ABC transporter ATP-binding protein [K14699; EC 7.-.-.-]
  PC41400_00250: multidrug ABC transporter permease/ATP-binding protein [K18889]
  PC41400_10785: ABC transporter ATP-binding protein [K18889]
  PC41400_12230: ABC transporter ATP-binding protein [K18889]
  PC41400_18495: multidrug ABC transporter permease/ATP-binding protein [K18889]
  PC41400_00245: ABC transporter ATP-binding protein [K18890]
  PC41400_10780: ABC transporter ATP-binding protein [K18890]
  PC41400_12235: ABC transporter ATP-binding protein [K18890]
  PC41400_18490: ABC transporter ATP-binding protein [K18890]
  PC41400_04405: ABC transporter ATP-binding protein [K18104; EC 7.6.2.2]
  PC41400_00490: ABC transporter ATP-binding protein [K18887]
  PC41400_00620: ABC transporter ATP-binding protein [K18887]
  PC41400_00495: ABC transporter ATP-binding protein [K18888]
  PC41400_00615: ABC transporter ATP-binding protein [K18888]
  PC41400_06015: peptidase domain-containing ABC transporter [K20344]
  lsa (PC41400_12455): Lsa family ABC-F type ribosomal protection protein [K19350]

## Compounds on the reference map, across all species
Orthophosphate; L-Glutamate; D-Glucose; Heme; Manganese; Glycine; Zinc cation; L-Alanine; L-Lysine; L-Aspartate; Glutathione; Sulfate; L-Arginine; L-Glutamine; L-Serine; Copper; L-Ornithine; L-Phenylalanine; Urea; Nitrite; Sucrose; sn-Glycerol 3-phosphate; D-Fructose; Oligopeptide; Dipeptide; Choline; Glycerol; Biotin; D-Ribose; L-Leucine; Putrescine; L-Histidine; myo-Inositol; N-Acetyl-D-glucosamine; L-Proline; L-Amino acid; D-Mannose; Cobalt ion; D-Xylose; L-Valine; Cellobiose; L-Threonine; Maltose; Adenosine; Lactose; Nitrate; Taurine; Riboflavin; L-Arabinose; HCO3-; Nickel; Inosine; Uridine; Spermidine; Thiosulfate; Deoxyguanosine; D-Galacturonate; Lipopolysaccharide; Thiamine; Xylitol; Guanosine; Mannitol; L-Isoleucine; 5-Aminolevulinate; Pectate; Cytidine; Carnitine; L-Cystine; Raffinose; Erythritol; Deoxyuridine; Deoxyadenosine; Betaine; D-Sorbitol; D-Methionine; Phospholipid; Deoxycytidine; Choline sulfate; Cyclomaltodextrin; alpha,alpha-Trehalose; Orthophosphoric monoester; Hydroxyproline; Inositol 1-phosphate; 4-Trimethylammoniobutanoate; 4-Amino-5-hydroxymethyl-2-methylpyrimidine; Sodium cation; Cyanate; D-Allose; Phthalate; Xylobiose; Bacitracin; Chitobiose; Nopaline; D-Rhamnose; Xanthosine; Lipoprotein; Maltotriose; Maltodextrin; Oleandomycin; Isomaltotriose; Digalacturonate; 2-Aminoethylphosphonate; Galactose oligosaccharide; Methyl beta-D-galactoside; (E)-4-(Trimethylammonio)but-2-enoate; Octopine; Ciprofloxacin; Melibiose; Deoxyinosine; Vitamin B12; Fe(III)hydroxamate; Fe(III)dicitrate; Fe-enterobactin; Molybdate; Norfloxacin; Capsular polysaccharide; Lipo-oligosaccharide; Teichoic acid; Hemine; Sparfloxacin; Moxifloxacin; Polymyxin B; Colistin sulfate; Fe2+; Fe3+; Alkanesulfonate; Coelichelin; AI-2; Mannopine; Nickel(2+); N-Formyl-4-amino-5-aminomethyl-2-methylpyrimidine; alpha-1,5-L-Arabinobiose; alpha-1,5-L-Arabinotriose; alpha-1,5-L-Arabinotetraose; Aldotetraouronic acid; Tungstate; D-Galactofuranose; S-Methyl-L-cysteine; Maltotetraose
